One subsystem of EMBL GEMs Marinobacter nitratireducens AK21, a genome-scale metabolic model of Marinobacter nitratireducens AK21: 13 reactions and 13 genes.
The model file names no subsystems; reactions are grouped by the subsystem or pathway that their identifiers have in BiGG, VMH, KEGG or MetaCyc, so a group may be only a fragment of its pathway.

reaction | equation | compartment | EC | gene rule | PMID
Cystathionine b-lyase | L-Cystathionine + H2O -> L-Homocysteine + Ammonium + Pyruvate | cytosol | 4.4.1.8 | WP_036127534.1 | -
Adenosylhomocysteinase | S-Adenosyl-L-homocysteine + H2O <-> Adenosine + L-Homocysteine | cytosol | 3.3.1.1 | - | -
Methionine synthase | 5-Methyltetrahydrofolate + L-Homocysteine -> H+ + L-Methionine + 5,6,7,8-Tetrahydrofolate | cytosol | 2.1.1.13 | WP_036128918.1 or WP_036134049.1 | -
Methionine adenosyltransferase | ATP + H2O + L-Methionine -> S-Adenosyl-L-methionine + Phosphate + Diphosphate | cytosol | 2.5.1.6 | WP_036129865.1 | -
Cytosine 5 methyltransferase | S-Adenosyl-L-methionine + Cytosine <-> S-Adenosyl-L-homocysteine + H+ + 5-Methylcytosine | cytosol | 2.1.1.37 | - | -
Methionine g lyase | H2O + L-Methionine -> 2-Oxobutanoate + Ammonium + Methanethiol | cytosol | 4.4.1.11 | WP_036128880.1 | -
Methionine oxidation (spontaneous) | Hydrogen peroxide + L-Methionine -> H2O + L-Methionine Sulfoxide | cytosol | - | none (spontaneous) | -
L-methionine-S-oxide reductase | L-Methionine Sulfoxide + Reduced thioredoxin -> H2O + L-Methionine + Oxidized thioredoxin | cytosol | 1.8.4.14 | WP_036132469.1 or WP_036133890.1 | -
Methionine oxidation 2 (spontaneous) | Hydrogen peroxide + L-Methionine -> H2O + L-methionine-R-sulfoxide | cytosol | - | none (spontaneous) | -
L-methionine-R-sulfoxide reductase | L-methionine-R-sulfoxide + Reduced thioredoxin -> H2O + L-Methionine + Oxidized thioredoxin | cytosol | 1.8.4.14 | WP_036133890.1 or (WP_012139190.1 and WP_036132467.1) or (WP_036128501.1 and WP_036132467.1) | -
METS | 5-Methyltetrahydrofolate + L-Homocysteine -> L-Methionine + 5,6,7,8-Tetrahydrofolate | cytosol | 2.1.1.13 | WP_036134049.1 | -
Homoserine O trans acetylase | Acetyl-CoA + L-Homoserine <-> CoA + O Acetyl L homoserine | cytosol | 2.3.1.31 | WP_036134263.1 and WP_036134265.1 | -
O acetylhomoserine  thiol  lyase | Hydrogen sulfide + O Acetyl L homoserine -> Acetate + H+ + L-Homocysteine | cytosol | 2.5.1.49 | WP_036131813.1 | -

Subsystem: Methionine Metabolism